L-serine biosynthesis in Streptomyces mobaraensis

Class: Amino-acid biosynthesis. Proteins placed by automatic annotation (unreviewed entries).

Sub-pathway: L-serine from 3-phospho-D-glycerate
Step 1 of 3: phosphoglycerate dehydrogenase (EC 1.1.1.95); 2-oxoglutarate reductase (EC 1.1.1.399). Genes: FRZ00_25725 (A0A5N5W1T0)
  (2R)-3-phosphoglycerate + NAD(+) = 3-phosphooxypyruvate + NADH + H(+) [RHEA:12641]
  (R)-2-hydroxyglutarate + NAD(+) = 2-oxoglutarate + NADH + H(+) [RHEA:49612]
Step 2 of 3: phosphoserine transaminase (EC 2.6.1.52). Genes: FRZ00_14410 (A0A5N5W8U7)
  O-phospho-L-serine + 2-oxoglutarate = 3-phosphooxypyruvate + L-glutamate [RHEA:14329]
Step 2 of 3: phosphoserine transaminase (EC 2.6.1.52). Genes: serC (FRZ00_13595, A0A5N5W8D4), serC (FRZ00_00525, A0A5N5WFN9)
  O-phospho-L-serine + 2-oxoglutarate = 3-phosphooxypyruvate + L-glutamate [RHEA:14329]
  4-(phosphooxy)-L-threonine + 2-oxoglutarate = (R)-3-hydroxy-2-oxo-4-phosphooxybutanoate + L-glutamate [RHEA:16573]
Step 3 of 3: phosphoserine phosphatase (EC 3.1.3.3). Genes: serB (FRZ00_17885, A0A5N5W5Y8)
  O-phospho-L-serine + H2O = L-serine + phosphate [RHEA:21208]
  O-phospho-D-serine + H2O = D-serine + phosphate [RHEA:24873]
